Target: Krtap10-26
Organism: Mus musculus (translated from human by orthology)
Identifier: L7N2C3

Regulation collected from pathway and interaction resources:
1. Foxp3 (Forkhead box protein P3) regulates transcription of Krtap10-26 [HTRIdb; PMID 20554955]
2. Binding partners, no direction known: AI593442 [HuRI, IntAct; PMID 25416956, 32296183]; Adamtsl3 [HuRI, IntAct; PMID 25416956, 32296183]; Adamtsl4 [HuRI, IntAct; PMID 25416956, 32296183]; Aldh3b1 [HuRI, InnateDB, IntAct; PMID 25416956, 32296183]; Bex1 [HuRI, IntAct; PMID 25416956, 32296183]; Bex2 [HuRI, IntAct; PMID 25416956, 32296183]; Bmp7 [HuRI, InnateDB; PMID 25416956]; Carhsp1 [HuRI, IntAct; PMID 25416956, 32296183]; Catsper1 [HuRI, IntAct; PMID 25416956, 32296183]; Chic2 [HuRI, IntAct; PMID 25416956, 32296183]; Chrd [HuRI, IntAct; PMID 25416956, 32296183]; Chrng [HINT, HuRI, IntAct; PMID 25910212, 25416956, 29892012, 32296183]; Cnnm3 [HuRI, IntAct; PMID 25416956, 32296183]; Col8a1 [HuRI, IntAct; PMID 25416956, 32296183]; Crct1 [HuRI, IntAct; PMID 25416956, 32296183]; Creb5 [HuRI, IntAct; PMID 25416956, 32296183]; Ddx6 [HuRI, IntAct; PMID 25416956, 32296183]; Dhrs1 [HuRI, IntAct; PMID 25416956, 32296183]; Dhx57 [HuRI, IntAct; PMID 25416956, 32296183]; Dmrt3 [HuRI, IntAct; PMID 25416956, 32296183]; Dock2 [HuRI, IntAct; PMID 25416956, 32296183]; Fars2 [HuRI, IntAct; PMID 25416956, 32296183]; Fbxw5 [HuRI, IntAct; PMID 25416956, 32296183]; Glrx3 [HuRI, IntAct; PMID 25416956, 32296183]; Gm14444 [HuRI, IntAct; PMID 25416956, 32296183]; Gm38119 [HuRI, IntAct; PMID 25416956, 29892012, 32296183]; Hhex [HuRI, IntAct; PMID 25416956, 32296183]; Hoxa1 [HuRI, IntAct; PMID 25416956, 32296183]; Hpcal1 [HuRI, IntAct; PMID 25416956, 32296183]; Hsd3b7 [HuRI, IntAct; PMID 25416956, 32296183]
3. Binding partners, no direction known: Igsf8 [HuRI, IntAct; PMID 25416956, 32296183]; Josd1 [HuRI, IntAct; PMID 25416956, 32296183]; Klhl38 [HuRI, IntAct; PMID 25416956, 32296183]; Krt20 [HuRI, IntAct; PMID 25416956, 32296183]; Krtap10-10 [HuRI, IntAct; PMID 25416956, 32296183]; Krtap10-20 [HuRI, IntAct; PMID 25416956, 32296183]; Krtap10-21 [HuRI, IntAct; PMID 25416956, 32296183]; Krtap10-22 [HuRI, IntAct; PMID 25416956, 32296183]; Krtap10-23 [HuRI, IntAct; PMID 25416956, 32296183]; Krtap10-24 [HuRI, IntAct; PMID 25416956, 32296183]; Krtap10-25 [HuRI, IntAct; PMID 25416956, 32296183]; Krtap10-26 [HuRI, IntAct; PMID 25416956, 32296183]; Krtap10-27 [HuRI, IntAct; PMID 25416956, 32296183]; Krtap10-28 [HuRI, IntAct; PMID 25416956, 32296183]; Krtap10-29 [HuRI, IntAct; PMID 25416956, 32296183]; Krtap10-30 [HuRI, IntAct; PMID 25416956, 32296183]; Krtap10-31 [HuRI, IntAct; PMID 25416956, 32296183]; Krtap10-32 [HuRI, IntAct; PMID 25416956, 32296183]; Krtap10-33 [HuRI, IntAct; PMID 25416956, 32296183]; Krtap10-34 [HuRI, IntAct; PMID 25416956, 32296183]; Krtap10-4 [HuRI, IntAct; PMID 25416956, 32296183]; Krtap12-1 [HuRI, IntAct; PMID 25416956, 32296183]; Krtap12-20 [HuRI, IntAct; PMID 25416956, 32296183]; Krtap12-21 [HuRI, IntAct; PMID 25416956, 32296183]; Krtap12-22 [HuRI, IntAct; PMID 25416956, 32296183]; Krtap12-23 [HuRI, IntAct; PMID 25416956, 32296183]; Krtap3-2 [HuRI, IntAct; PMID 25416956, 32296183]; Krtap4-13 [HuRI, IntAct; PMID 25416956, 32296183]; Krtap4-2 [HuRI, IntAct; PMID 25416956, 32296183]; Krtap4-24 [HuRI, IntAct; PMID 25416956, 32296183]
4. Binding partners, no direction known: Krtap4-25 [HuRI, IntAct; PMID 25416956, 32296183]; Krtap4-26 [HuRI, IntAct; PMID 25416956, 32296183]; Krtap4-6 [HuRI, IntAct; PMID 25416956, 32296183]; Krtap4-7 [HuRI, IntAct; PMID 25416956, 32296183]; Krtap5-20 [HuRI, IntAct; PMID 25416956, 32296183]; Krtap5-21 [HuRI, IntAct; PMID 25416956, 32296183]; Krtap5-24 [HuRI, IntAct; PMID 25416956, 32296183]; Krtap5-25 [HuRI, IntAct; PMID 25416956, 32296183]; Krtap5-4 [HuRI, IntAct; PMID 25416956, 32296183]; Krtap5-5 [HuRI, IntAct; PMID 25416956, 32296183]; Krtap9-1 [HuRI, IntAct; PMID 25416956, 32296183]; Krtap9-20 [HuRI, IntAct; PMID 25416956, 32296183]; Krtap9-21 [HuRI, IntAct; PMID 25416956, 32296183]; Krtap9-22 [HuRI, IntAct; PMID 25416956, 32296183]; Lce1a1 [HuRI, IntAct; PMID 25416956, 29892012, 32296183]; Lce1a2 [HuRI, IntAct; PMID 25416956, 29892012, 32296183]; Lce1b [HuRI, IntAct; PMID 25416956, 29892012, 32296183]; Lce1c [HuRI, IntAct; PMID 25416956, 29892012, 32296183]; Lce1d [HuRI, IntAct; PMID 25416956, 29892012, 32296183]; Lce1e [HuRI, IntAct; PMID 25416956, 29892012, 32296183]; Lce1f [HuRI, IntAct; PMID 25416956, 29892012, 32296183]; Lce1g [HuRI, IntAct; PMID 25416956, 29892012, 32296183]; Lce1i [HuRI, IntAct; PMID 25416956, 29892012, 32296183]; Lce1k [HuRI, IntAct; PMID 25416956, 29892012, 32296183]; Lce1l [HuRI, IntAct; PMID 25416956, 29892012, 32296183]; Lce3a [HuRI, IntAct; PMID 25416956, 32296183]; Lce3b [HuRI, IntAct; PMID 25416956, 32296183]; Lce3c [HuRI, IntAct; PMID 25416956, 32296183]; Lce3d [HuRI, IntAct; PMID 25416956, 32296183]; Lce3e [HuRI, IntAct; PMID 25416956, 32296183]
5. Binding partners, no direction known: Lce3f [HuRI, IntAct; PMID 25416956, 32296183]; Mapkbp1 [HuRI, IntAct; PMID 25416956, 32296183]; Meox2 [HuRI, IntAct; PMID 25416956]; Mxi1 [HuRI, IntAct; PMID 25416956, 32296183]; Naxd [HuRI, IntAct; PMID 25416956, 32296183]; Npdc1 [HuRI, IntAct; PMID 25416956, 32296183]; Nufip2 [HuRI, IntAct; PMID 25416956, 32296183]; Otx1 [HuRI, IntAct; PMID 25416956, 32296183]; Prkab2 [HuRI, IntAct; PMID 25416956, 32296183]; Prpf31 [HINT, HuRI, IntAct; PMID 25910212, 25416956, 32296183]; Prr13 [HuRI, IntAct; PMID 25416956, 32296183]; Ptpmt1 [HuRI, IntAct; PMID 25416956, 32296183]; Scnm1 [HuRI, IntAct; PMID 25416956, 32296183]; Slc23a1 [HuRI, IntAct; PMID 25416956, 29892012]; Slc6a20a [HuRI, IntAct; PMID 25416956, 32296183]; Smcp [HuRI, IntAct; PMID 25416956, 32296183]; Spry1 [HuRI, IntAct; PMID 25416956, 32296183]; Stk16 [HuRI, IntAct; PMID 25416956, 32296183]; Susd6 [HuRI, IntAct; PMID 25416956, 32296183]; Thap7 [HuRI, IntAct; PMID 25416956, 32296183]; Tle5 [HuRI, InnateDB; PMID 25416956]; Utp23 [HuRI, IntAct; PMID 25416956, 32296183]; Uxt [HuRI, IntAct; PMID 25416956, 32296183]; Wif1 [HuRI, IntAct; PMID 25416956, 32296183]; Zbtb24 [HuRI, IntAct; PMID 25416956, 32296183]; Zbtb9 [HuRI, IntAct; PMID 25416956, 32296183]; Znf473 [HuRI, IntAct; PMID 25416956, 32296183]; Zscan21 [HuRI, IntAct; PMID 25416956, 32296183]